Fatty acid biosynthesis in Acrocarpospora corrugata

Class: Lipid metabolism. Proteins placed by automatic annotation (unreviewed entries).

Member: beta-ketoacyl-[acyl-carrier-protein] synthase III (EC 2.3.1.180). Genes: fabH4 (Acor_44000, A0A5M3W0S9)
  malonyl-[ACP] + acetyl-CoA + H(+) = 3-oxobutanoyl-[ACP] + CO2 + CoA [RHEA:12080]
Member: beta-ketoacyl-[acyl-carrier-protein] synthase I (EC 2.3.1.41); beta-ketoacyl-[acyl-carrier-protein] synthase II (EC 2.3.1.179). Genes: Acor_43980 (A0A5M3W2T8)
  a fatty acyl-[ACP] + malonyl-[ACP] + H(+) = a 3-oxoacyl-[ACP] + holo-[ACP] + CO2 [RHEA:22836]
  (9Z)-hexadecenoyl-[ACP] + malonyl-[ACP] + H(+) = 3-oxo-(11Z)-octadecenoyl-[ACP] + holo-[ACP] + CO2 [RHEA:55040]
Other members. Genes: acpM (Acor_43990, A0A5M3W4Z3), Acor_56060 (A0A5M3W5L1)
